Organism: Prunus mume
Source: PlantRegMap
Method: promoter scan with the factor's binding motif, no further support

Genes with the motif in their promoter (201):
LOC103341597, LOC103320555, TRNAK-CUU, LOC103338973, LOC103337055, LOC103321230, LOC103322262, LOC103332631, LOC103333976, LOC103321800, LOC103338110, LOC103321432, LOC103341768, LOC103322469, LOC103334290, LOC103320576, LOC103328908, LOC103332453, LOC103341453, LOC103324623, LOC103339893, LOC103343151, LOC103344561, LOC103344134, LOC103332441,
LOC103342799, LOC103323298, LOC103337069, LOC107881867, LOC103339585, LOC103320883, LOC103325502, LOC103339418, LOC103323667, LOC103325316, LOC103327914, LOC103324186, LOC103325352, LOC103324050, LOC103338518, LOC103328329, LOC103344523, LOC103321815, LOC107881982, LOC103337435, LOC103322382, LOC103341529, LOC103339325, CBF, LOC107880456,
LOC103342010, LOC103340939, LOC107880258, LOC107881191, LOC103324442, LOC103333657, LOC103343724, LOC103326381, LOC103321343, LOC103326961, LOC103342610, LOC103331117, LOC103331944, LOC103331453, LOC103323886, LOC103340331, LOC103339201, LOC103329362, LOC103323058, LOC103322574, LOC103325464, LOC103332780, LOC103319382, LOC103335861, LOC103343408,
LOC103340549, LOC103343348, LOC103332764, LOC103319030, LOC103324451, LOC107880144, LOC103321218, LOC103324740, LOC103323672, LOC103342660, LOC103343511, LOC103335321, LOC103325541, LOC103343935, LOC103327950, LOC107880665, LOC103319174, LOC103320394, LOC103331241, LOC103330310, LOC103325926, LOC103320714, LOC103336611, LOC103335046, LOC103327809,
LOC103335887, LOC107881983, TRNAS-AGA, TRNAL-AAG, LOC103338469, LOC103326795, LOC103328860, LOC103330951, LOC103328666, LOC103326618, TRNAH-GUG, LOC103335844, LOC103325772, LOC103344069, LOC103342557, LOC107881375, LOC107881119, LOC103333458, LOC103339909, LOC103327126, LOC103340531, LOC103329520, LOC103332727, LOC103329376, LOC103330828,
LOC103340046, LOC103320605, LOC103341456, LOC107882005, LOC103331237, LOC103339541, LOC103342800, LOC107880892, LOC103325130, LOC103328047, LOC103320680, LOC103326298, LOC103333374, LOC103331501, LOC103333746, LOC103328595, LOC103323571, LOC103322425, LOC103330713, LOC103342305, LOC103333107, LOC103325609, LOC103342652, LOC103332137, LOC103343517,
LOC103324484, LOC103333845, LOC103335103, LOC107881893, LOC103340862, LOC103339110, LOC107880135, LOC103337790, LOC107881863, LOC103333684, LOC103331919, LOC103329320, LOC103339387, LOC103333738, LOC103338398, LOC103331347, LOC103329768, LOC107880673, LOC103321267, LOC103337688, LOC103326606, LOC103320182, LOC103326613, LOC103340537, LOC103341643,
LOC103332963, LOC103343453, LOC103321426, LOC103342813, LOC103328089, LOC103324113, LOC103338239, LOC103340310, LOC103339233, LOC103331197, LOC103341569, LOC103342884, LOC103341685, LOC103325199, LOC103338472, LOC103338056, TRNAR-CCG, LOC103332650, LOC103340240, LOC103320986, LOC103336323, LOC103333785, LOC103327825, LOC103340344, LOC103329978,
LOC103331643

Regulon: LOC103329304 targets
Product: putative WRKY transcription factor 31
